# Cobalamin transport and metabolism - Tenacibaculum mesophilum
KEGG pathway tmp04980
Organism: Tenacibaculum mesophilum (Prokaryotes > Bacteria > Bacteroidota > Tenacibaculum)
Projected from a reference pathway through KEGG orthologs, so not all of it need apply to this organism.
Only part of this genome's gene assignments is listed here.
Class: Organismal Systems > Digestive system

Interactions and regulation (reference wiring, genes placed by orthology):
F9Y86_13325 [MMAB] activates Cob(II)alamin by binding.
Cobamide coenzyme activates scpA/F9Y86_04555 [MUT].
Cobamide coenzyme binds meaB.
meaB binds scpA/F9Y86_04555 [MUT].

Genes:
metH (F9Y86_01690): methionine synthase [K00548; EC 2.1.1.13]
F9Y86_01695: 5-methyltetrahydrofolate--homocysteine methyltransferase [K00548; EC 2.1.1.13]
F9Y86_13325: cob(I)yrinic acid a,c-diamide adenosyltransferase [K00798; EC 2.5.1.17]
F9Y86_04555: methylmalonyl-CoA mutase [K01847; EC 5.4.99.2]
scpA (F9Y86_04565): methylmalonyl-CoA mutase [K01847; EC 5.4.99.2]
meaB (F9Y86_12245): GTPase [K07588; EC 3.6.5.-]
